Organism: Trochodendron aralioides
Source: MapMan bin assignment (PLAZA 5.0)

Genes assigned to this bin (4):
TAR636G1096, TAR636G3115, TAR633G0649, TAR369G0885

MapMan bin: Chromatin organisation > post-translational histone modification > histone deacetylation > HD2 histone deacetylase
Identifier: 12.3.2.2
Parent bin: Chromatin organisation > post-translational histone modification > histone deacetylation
